A KEGG organism pathway
Organism: Naumovozyma dairenensis (Eukaryotes > Fungi > Ascomycetes > Saccharomycetes)
The steps and any description are KEGG's general ones. This genome's genes are matched to them by orthology.

## Reaction sequence 1 (genes listed for only part of it)
(1) GTP => Formamidopyrimidine nucleoside triphosphate. GTP + H2O <=> Formamidopyrimidine nucleoside triphosphate (R00428, EC 3.5.4.16). Catalysed by GTP cyclohydrolase IA: NDAI0B00800 (NDAI_0B00800).
(2) Formamidopyrimidine nucleoside triphosphate => 2,5-Diaminopyrimidine nucleoside triphosphate. Formamidopyrimidine nucleoside triphosphate + H2O <=> 2,5-Diaminopyrimidine nucleoside triphosphate + Formate (R05046, EC 3.5.4.16). Catalysed by GTP cyclohydrolase IA: NDAI0B00800.
(3) 2,5-Diaminopyrimidine nucleoside triphosphate <=> 2,5-Diamino-6-(5'-triphosphoryl-3',4'-trihydroxy-2'-oxopentyl)-amino-4-oxopyrimidine (R05048, EC 3.5.4.16). Catalysed by GTP cyclohydrolase IA: NDAI0B00800.
(4) 2,5-Diamino-6-(5'-triphosphoryl-3',4'-trihydroxy-2'-oxopentyl)-amino-4-oxopyrimidine => 7,8-Dihydroneopterin 3'-triphosphate. 7,8-Dihydroneopterin 3'-triphosphate + H2O <=> 2,5-Diamino-6-(5'-triphosphoryl-3',4'-trihydroxy-2'-oxopentyl)-amino-4-oxopyrimidine (R04639, EC 3.5.4.16). Catalysed by GTP cyclohydrolase IA: NDAI0B00800.
(5) 7,8-Dihydroneopterin 3'-triphosphate => Dihydroneopterin phosphate. Reaction R04638. No gene is listed for this step.
(6) Dihydroneopterin phosphate => 7,8-Dihydroneopterin. Reaction R04621. No gene is listed for this step.
* Alternative to steps 5-6: 7,8-Dihydroneopterin 3'-triphosphate => 7,8-Dihydroneopterin. 7,8-Dihydroneopterin 3'-triphosphate + 3 H2O <=> 7,8-Dihydroneopterin + 3 Orthophosphate (R04620, EC 3.1.3.1). Catalysed by alkaline phosphatase: NDAI0C05260 (NDAI_0C05260).
(7) 7,8-Dihydroneopterin => 6-(Hydroxymethyl)-7,8-dihydropterin. 7,8-Dihydroneopterin <=> Glycolaldehyde + 6-(Hydroxymethyl)-7,8-dihydropterin (R03504, EC 4.1.2.25). Catalysed by dihydroneopterin aldolase / 2-amino-4-hydroxy-6-hydroxymethyldihydropteridine diphosphokinase / dihydropteroate synthase: NDAI0F04090 (NDAI_0F04090).
(8) 6-(Hydroxymethyl)-7,8-dihydropterin => 6-Hydroxymethyl-7,8-dihydropterin diphosphate. ATP + 6-(Hydroxymethyl)-7,8-dihydropterin <=> AMP + 6-Hydroxymethyl-7,8-dihydropterin diphosphate (R03503, EC 2.7.6.3). Catalysed by dihydroneopterin aldolase / 2-amino-4-hydroxy-6-hydroxymethyldihydropteridine diphosphokinase / dihydropteroate synthase: NDAI0F04090.
(9) From the product of step 7: 6-(Hydroxymethyl)-7,8-dihydropterin => Dihydropteroate. 6-(Hydroxymethyl)-7,8-dihydropterin + 4-Aminobenzoate <=> Dihydropteroate + H2O (R03066, EC 2.5.1.15). Catalysed by dihydroneopterin aldolase / 2-amino-4-hydroxy-6-hydroxymethyldihydropteridine diphosphokinase / dihydropteroate synthase: NDAI0F04090.
(10) From the product of step 8: 6-Hydroxymethyl-7,8-dihydropterin diphosphate => Dihydropteroate. 6-Hydroxymethyl-7,8-dihydropterin diphosphate + 4-Aminobenzoate <=> Diphosphate + Dihydropteroate (R03067, EC 2.5.1.15). Catalysed by dihydroneopterin aldolase / 2-amino-4-hydroxy-6-hydroxymethyldihydropteridine diphosphokinase / dihydropteroate synthase: NDAI0F04090.
(11) Dihydropteroate => Dihydrofolate. ATP + Dihydropteroate + L-Glutamate <=> ADP + Orthophosphate + Dihydrofolate (R02237, EC 6.3.2.12, 6.3.2.17). Catalysed by folylpolyglutamate synthase: NDAI0E01200 (NDAI_0E01200); dihydrofolate synthase: NDAI0E02020 (NDAI_0E02020).
(12) Dihydrofolate <=> Tetrahydrofolate. Tetrahydrofolate + NAD+ <=> Dihydrofolate + NADH + H+ (R00936, EC 1.5.1.3). Catalysed by dihydrofolate reductase: NDAI0E01260 (NDAI_0E01260). Alternatively: Tetrahydrofolate + NADP+ <=> Dihydrofolate + NADPH + H+ (R00939, EC 1.5.1.3). Catalysed by dihydrofolate reductase: NDAI0E01260.

## Further reactions
* GTP => 2,5-Diamino-6-(5-phospho-D-ribosylamino)pyrimidin-4(3H)-one. GTP + 4 H2O <=> Formate + 2,5-Diamino-6-(5-phospho-D-ribosylamino)pyrimidin-4(3H)-one + 2 Orthophosphate (R00425, EC 3.5.4.25). Catalysed by GTP cyclohydrolase II: NDAI0A05390 (NDAI_0A05390).
* Dihydrofolate <=> Folate. Dihydrofolate + NAD+ <=> Folate + NADH + H+ (R02235, EC 1.5.1.3). Catalysed by dihydrofolate reductase: NDAI0E01260.
* Folate => Tetrahydrofolate. Tetrahydrofolate + 2 NAD+ <=> Folate + 2 NADH + 2 H+ (R00937, EC 1.5.1.3). Catalysed by dihydrofolate reductase: NDAI0E01260.
* Tetrahydrofolate <=> THF-L-glutamate. ATP + Tetrahydrofolate + L-Glutamate <=> ADP + Orthophosphate + THF-L-glutamate (R00942, EC 6.3.2.17). Catalysed by folylpolyglutamate synthase: NDAI0E01200.
* Folate => Tetrahydrofolate. Tetrahydrofolate + 2 NADP+ <=> Folate + 2 NADPH + 2 H+ (R00940, EC 1.5.1.3). Catalysed by dihydrofolate reductase: NDAI0E01260.
* Dihydrofolate <=> Folate. Dihydrofolate + NADP+ <=> Folate + NADPH + H+ (R02236, EC 1.5.1.3). Catalysed by dihydrofolate reductase: NDAI0E01260.
* 4a-Hydroxytetrahydrobiopterin => Dihydrobiopterin. 4a-Hydroxytetrahydrobiopterin <=> Dihydrobiopterin + H2O (R04734, EC 4.2.1.96). Catalysed by 4a-hydroxytetrahydrobiopterin dehydratase: NDAI0B01620 (NDAI_0B01620).
* 7,8-Dihydrobiopterin => Tetrahydrobiopterin. Tetrahydrobiopterin + NADP+ <=> 7,8-Dihydrobiopterin + NADPH + H+ (R11765, EC 1.5.1.3). Catalysed by dihydrofolate reductase: NDAI0E01260.
* Chorismate => 4-Amino-4-deoxychorismate. Chorismate + L-Glutamine <=> 4-Amino-4-deoxychorismate + L-Glutamate (R01716, EC 2.6.1.85). Catalysed by para-aminobenzoate synthetase: NDAI0K02240 (NDAI_0K02240).
* 4-Amino-4-deoxychorismate => 4-Aminobenzoate. 4-Amino-4-deoxychorismate <=> 4-Aminobenzoate + Pyruvate (R05553, EC 4.1.3.38). Catalysed by 4-amino-4-deoxychorismate lyase: NDAI0C03580 (NDAI_0C03580).
* THF-polyglutamate <=> THF-polyglutamate. ATP + THF-polyglutamate(n) + L-Glutamate <=> ADP + Orthophosphate + THF-polyglutamate(n+1) (R04241, EC 6.3.2.17). Catalysed by folylpolyglutamate synthase: NDAI0E01200.

This pathway is Folate biosynthesis - Naumovozyma dairenensis.
KEGG pathway ndi00790
Class: Metabolism > Metabolism of cofactors and vitamins
